# Protein homeostasis > ubiquitin-proteasome system > ubiquitin-fold protein conjugation > UFM conjugation > UFM-activating E1 protein

Organism: Trifolium pratense
Source: MapMan bin assignment (PLAZA 5.0)

Genes assigned to this bin (1):
- TPR.G14208

Identifier: 19.2.2.6.2
Parent bin: Protein homeostasis > ubiquitin-proteasome system > ubiquitin-fold protein conjugation > UFM conjugation
